Protein ubiquitination in Trichophyton soudanense CBS 452.61

Class: Protein modification. Proteins placed by automatic annotation (unreviewed entries).

Other members. Genes: H105_07100 (A0A022XK08), H105_06963 (A0A022XK65), H105_06590 (A0A022XLI5), H105_05163 (A0A022XQ71), H105_05012 (A0A022XR73), H105_04426 (A0A022XSS5), H105_03875 (A0A022XU23), H105_04023 (A0A022XUX9), H105_01826 (A0A022Y1L9), H105_01550 (A0A022Y2N2), H105_01487 (A0A022Y3Y1), H105_01177 (A0A022Y408), H105_01046 (A0A022Y5H4), H105_00165 (A0A022Y7P0), H105_00049 (A0A022Y7U5)
